Lipoprotein biosynthesis (N-acyl transfer) in Brucella neotomae 5K33

Class: Protein modification. Proteins placed by automatic annotation (unreviewed entries).

Member: apolipoprotein N-acyltransferase (EC 2.3.1.269). Genes: lnt (BANG_00283, A0A7U8K7Z3)
  N-terminal S-1,2-diacyl-sn-glyceryl-L-cysteinyl-[lipoprotein] + a glycerophospholipid = N-acyl-S-1,2-diacyl-sn-glyceryl-L-cysteinyl-[lipoprotein] + a 2-acyl-sn-glycero-3-phospholipid + H(+) [RHEA:48228]
